Cholesterol metabolism in Roseburia faecis ERR2221408
Subsystem of AGORA2 Roseburia faecis ERR2221408, a genome-scale metabolic model of Roseburia faecis ERR2221408, version 2.01. It holds 4 reactions and 4 genes.

reaction | equation | compartment | EC | gene rule | PMID
Dimethylallyltranstransferase | Dimethylallyl diphosphate + Isopentenyl diphosphate => Geranyl diphosphate + Diphosphate | cytosol | 2.5.1.1 | ERR2221408.contigs.RAST.CDS.3697 and unknown genes | -
Geranyltranstransferase | Geranyl diphosphate + Isopentenyl diphosphate => Farnesyl diphosphate + Diphosphate | cytosol | 2.5.1.10 | ERR2221408.contigs.RAST.CDS.3697 and unknown genes | -
Farnesyltranstransferase | Farnesyl diphosphate + Isopentenyl diphosphate => 2-trans,6-trans,10-trans-geranylgeranyl diphosphate(3-) + Diphosphate | cytosol | 2.5.1.29 | ERR2221408.contigs.RAST.CDS.3478 | -
Farnesyltranstransferase (Trans, Trans, Cis-Geranylgeranyl Diphosphate-Generating) | Farnesyl diphosphate + Isopentenyl diphosphate => Diphosphate + trans,trans,cis-Geranylgeranyl diphosphate | cytosol | 2.5.1.- | ERR2221408.contigs.RAST.CDS.1051 or ERR2221408.contigs.RAST.CDS.3543 | -

Genes: ERR2221408.contigs.RAST.CDS.3697, ERR2221408.contigs.RAST.CDS.3478, ERR2221408.contigs.RAST.CDS.1051, ERR2221408.contigs.RAST.CDS.3543